Glutathione biosynthesis in Sinobacterium caligoides

Class: Sulfur metabolism. Proteins placed by automatic annotation (unreviewed entries).

Sub-pathway: glutathione from L-cysteine and L-glutamate
Step 1 of 2: glutamate--cysteine ligase (EC 6.3.2.2). Genes: gshA (EDC56_2422, A0A3N2DQA6)
  L-cysteine + L-glutamate + ATP = gamma-L-glutamyl-L-cysteine + ADP + phosphate + H(+) [RHEA:13285]
Step 2 of 2: glutathione synthase (EC 6.3.2.3). Genes: gshB (EDC56_3164, A0A3N2DHQ8), gshB (EDC56_2763, A0A3N2DK23)
  gamma-L-glutamyl-L-cysteine + glycine + ATP = glutathione + ADP + phosphate + H(+) [RHEA:13557]
